Pectin degradation in Rufibacter tibetensis

Class: Glycan metabolism. Proteins placed by automatic annotation (unreviewed entries).

Sub-pathway: 2-dehydro-3-deoxy-D-gluconate from pectin
Step 1 of 5: pectinesterase (EC 3.1.1.11). Genes: DC20_05890 (A0A0N7HX73), DC20_15315 (A0A0P0C4L8), DC20_15305 (A0A0P0C598)
  [(1->4)-alpha-D-galacturonosyl methyl ester](n) + n H2O = [(1->4)-alpha-D-galacturonosyl](n) + n methanol + n H(+) [RHEA:22380]
Step 4 of 5: 5-dehydro-4-deoxy-D-glucuronate isomerase (EC 5.3.1.17). Genes: kduI (DC20_15275, A0A0P0CRN3)
  5-dehydro-4-deoxy-D-glucuronate = 3-deoxy-D-glycero-2,5-hexodiulosonate [RHEA:23896]
